Tyrosine metabolism - Lysinibacillus capsici
KEGG pathway lcap00350
Organism: Lysinibacillus capsici (Prokaryotes > Bacteria > Bacilli > Lysinibacillus)
Derived from the reference map by orthology, which does not show that the pathway is active here.
Class: Metabolism > Amino acid metabolism

Reactions:
  L-Tyrosine <=> 3-(4-Hydroxyphenyl)pyruvate. L-Tyrosine + 2-Oxoglutarate <=> 3-(4-Hydroxyphenyl)pyruvate + L-Glutamate (R00734, EC 2.6.1.1, 2.6.1.9). Catalysed by aspartate aminotransferase: ICJ70_16915; histidinol-phosphate aminotransferase: ICJ70_17300.
  4-Hydroxyphenylacetate => 3,4-Dihydroxyphenylacetate. 4-Hydroxyphenylacetate + Oxygen + NADH + H+ <=> 3,4-Dihydroxyphenylacetate + NAD+ + H2O (R02698, EC 1.14.14.9). Catalysed by 4-hydroxyphenylacetate 3-monooxygenase: hpaB (ICJ70_08325).
  Succinate semialdehyde => Succinate. Succinate semialdehyde + NAD+ + H2O <=> Succinate + NADH + H+ (R00713, EC 1.2.1.16). Catalysed by succinate-semialdehyde dehydrogenase / glutarate-semialdehyde dehydrogenase: ICJ70_07665.
  Succinate semialdehyde => Succinate. Succinate semialdehyde + NADP+ + H2O <=> Succinate + NADPH + H+ (R00714, EC 1.2.1.16, 1.2.1.79). Catalysed by succinate-semialdehyde dehydrogenase / glutarate-semialdehyde dehydrogenase: ICJ70_07665.
  3-Hydroxyphenylacetate => 3,4-Dihydroxyphenylacetate. 3-Hydroxyphenylacetate + Oxygen + NADH + H+ <=> 3,4-Dihydroxyphenylacetate + NAD+ + H2O (R03299, EC 1.14.14.9). Catalysed by 4-hydroxyphenylacetate 3-monooxygenase: hpaB.
  3,4-Dihydroxyphenylethyleneglycol <=> 3,4-Dihydroxymandelaldehyde. 3,4-Dihydroxyphenylethyleneglycol + NAD+ <=> 3,4-Dihydroxymandelaldehyde + NADH + H+ (R04880, EC 1.1.1.1). Catalysed by S-(hydroxymethyl)glutathione dehydrogenase / alcohol dehydrogenase: ICJ70_14155; alcohol dehydrogenase: ICJ70_06885.
